brassinosteroids inactivation

Organism: Elaeis guineensis
Source: OilpalmCyc enzyme list, placed on PMN pathways by enzyme name (computationally predicted pathway/genome database)

Identifier: PWY-6546
Pathway class: Metabolite Inactivation; Metabolic Clusters; Plant Hormone Degradation
Linked pathways: brassinolide -> brassinosteroid biosynthesis II -> brassinosteroid biosynthesis I; castasterone -> brassinosteroid biosynthesis II -> brassinosteroid biosynthesis I
Evidence in the reference record: experimental
References: PMID 14605216, 16214889

Summary (from the reference record of this pathway):
Brassinosteroids (BR) are growth-promoting plant hormones. Brassinolide is the most active BR, whereas 26-hydroxybrassinolide is an inactive hormone [PMID 14605216]. Two CYP450s have been identified in Arabidopsis to inactivate BR, however via different biochemical mechanisms. CYP734A1 (previously called CYP72B1) was shown, biochemically and genetically, to be a C-26 hydroxylase that inactivates BR by converting brassinolide and castasteron to 26-hydroxybrassinolide and 26-hydroxycastasterone, respectively [PMID 14605216]. CYP72C1 is a homolog of CYP734A1. Although metabolite analysis of CYP72C1 over-expression mutant indicated that brassinolide, castasterone, 6-deoxocastasterone, 3-dehydro-6-deoxoteasterone, 6-deoxotyphasterol and typhasterol are all potential substrates of CYP72C1, no corresponding C-26 hydroxylation products was found [PMID 15773851]. The mode of action for CYP72C1 is unclear. In addition to 26-hydroxylation, BR may be inactivated by 23-O-glucosulation. Over-expression of the Arabidopsis UDP-glucosyltransferase UGT73C5 in Arabidopsis plants led to BR-deficient phenotypes. Feeding the UGT73C5-overexpressing plants with castasterone (CS) and brassinolide (BL) caused a two orders of magnitude increase of 23-O-glucosides of CS and BL. The results suggested a role of glucosylation by UGT73C5 in BR homeostasis [PMID 16214889]. A brassinosteroid sulfotransferase activity was also found in Arabidopsis which indicating another possible route of BR-inactivation [PMID 17039368].

Steps:
1. castasterone + 3'-phosphoadenylyl-sulfate => a castasterone-sulfate + adenosine 3',5'-bisphosphate (EC 2.8.2; RXN-10876)
   no enzyme is linked to this step in the database
2. brassinolide + 3'-phosphoadenylyl-sulfate => a brassinolide sulfate + adenosine 3',5'-bisphosphate (EC 2.8.2; RXN-10875)
   no enzyme is linked to this step in the database
3. brassinolide + UDP-α-D-glucose => brassinolide-23-O-glucoside + UDP + H+ (EC 2.4.1; RXNQT-4397)
   no enzyme is linked to this step in the database
4. castasterone + UDP-α-D-glucose => castasterone-23-O-glucoside + UDP + H+ (EC 2.4.1; RXNQT-4398)
   no enzyme is linked to this step in the database
5. brassinolide + dioxygen + a reduced two electron carrier => 26-hydroxybrassinolide + H2O + an oxidized electron carrier (RXN-11541)
   enzyme: brassinolide C-26 hydroxylase, encoded by p5.00_sc00241_p0010, p5.00_sc00083_p0094
6. castasterone + dioxygen + a reduced two electron carrier => 26-hydroxycastasterone + H2O + an oxidized electron carrier (EC 1.14.14; RXN-11540)
   enzyme: castasterone C-26 hydroxylase, encoded by p5.00_sc00241_p0010, p5.00_sc00083_p0094

Genes (2): p5.00_sc00241_p0010, p5.00_sc00083_p0094
